Pathway: Oxidative phosphorylation - Daphnia carinata
KEGG pathway dcar00190
Organism: Daphnia carinata (Eukaryotes > Animals > other Arthropods > Crustaceans)
The steps and any description are KEGG's general ones. This genome's genes are matched to them by orthology.
Only part of this genome's gene assignments is listed here.
Class: Metabolism > Energy metabolism

Reactions
Ubiquinone + NADH + H+ => Ubiquinol + NAD+. Ubiquinone + NADH + H+ + 4 H+ <=> Ubiquinol + NAD+ + 4 H+ (R11945, EC 7.1.1.2). Catalysed by NADH-ubiquinone oxidoreductase chain 3: ND3 (26118519); NADH dehydrogenase (ubiquinone) flavoprotein 1: ND-51 (130702889).

Other genes on the map
130704269: ubiquinol-cytochrome c reductase subunit 6 [K00416]
ATP8 (26118518): F-type H+-transporting ATPase subunit 8 [K02125]
ATP6 (26118500): F-type H+-transporting ATPase subunit a [K02126]
ATPsynB (130692808): F-type H+-transporting ATPase subunit b [K02127]
ATPsynE (130692379): F-type H+-transporting ATPase subunit e [K02129]
blw (130704142): F-type H+-transporting ATPase subunit alpha [K02132]
ATPsynbeta (130695252): F-type H+-transporting ATPase subunit beta [K02133; EC 7.1.2.2]
130694021: F-type H+-transporting ATPase subunit d [K02138]
VhaAC39-1 (130699236): V-type H+-transporting ATPase subunit d [K02146]
Vha55 (130686465): V-type H+-transporting ATPase subunit B [K02147]
130689800: V-type H+-transporting ATPase subunit D [K02149]
Vha14-1 (130690433): V-type H+-transporting ATPase subunit F [K02151]
130692184: V-type H+-transporting ATPase subunit e [K02153]
COX1 (26118515): cytochrome c oxidase subunit 1 [K02256; EC 7.1.1.9]
COX3 (26118501): cytochrome c oxidase subunit 3 [K02262]
130693746: V-type H+-transporting ATPase 21kDa proteolipid subunit [K03661]
ND-19 (130693068): NADH dehydrogenase (ubiquinone) 1 alpha subcomplex subunit 8 [K03952]
130687760: NADH dehydrogenase (ubiquinone) 1 beta subcomplex subunit 2 [K03958]
ND-B12 (130689764): NADH dehydrogenase (ubiquinone) 1 beta subcomplex subunit 3 [K03959]
ND-SGDH (130686653): NADH dehydrogenase (ubiquinone) 1 beta subcomplex subunit 5 [K03961]
ND-ASHI (130700186): NADH dehydrogenase (ubiquinone) 1 beta subcomplex subunit 8 [K03964]
130694405: cytochrome c [K08738]
NP15.6 (130689932): NADH dehydrogenase (ubiquinone) 1 beta subcomplex subunit 11 [K11351]
ND-B16.6 (130701845): NADH dehydrogenase (ubiquinone) 1 alpha subcomplex subunit 13 [K11353]
